L-cysteine biosynthesis in Pedobacter puniceus

Class: Amino-acid biosynthesis. Proteins placed by automatic annotation (unreviewed entries).

Sub-pathway: L-cysteine from L-serine
Step 2 of 2: cysteine synthase (EC 2.5.1.47). Genes: cysM (GJJ64_07245, A0A7K0FM19)
  O-acetyl-L-serine + hydrogen sulfide = L-cysteine + acetate [RHEA:14829]
